Organism: Pseudooceanicola sediminis. Proteins placed by automatic annotation (unreviewed entries).

Sub-pathway: betaine aldehyde from choline (cytochrome c reductase route)
Step 1 of 1: choline dehydrogenase (EC 1.1.99.1). Genes: betA (DL237_05015, A0A399J665)
  choline + A = betaine aldehyde + AH2 [RHEA:17433]

Not placed at a step:
Other members. Genes: betI (DL237_05030, A0A399J718)

Pathway: betaine biosynthesis via choline pathway (amine and polyamine biosynthesis) in Pseudooceanicola sediminis.
